Organism: Mus musculus (translated from human by orthology)
Evidence: text mining, prediction, high-throughput screens or automatic expansion of pathway diagrams; not curated as such by hand

Text-mined or predicted regulation:
- Transcription factors without a cited paper, each regulates transcription of [this gene product]: Ctcf, Ets1, Fos, Foxa1, Hnf4a, Mitf, Stat1, Tfap2c [PAZAR, DoRothEA confidence D]

Target: Lrrc52
Identifier: Q5M8M9
Protein name: Leucine-rich repeat-containing protein 52